Clusters of the STRING functional association network
Organism: Phoenix dactylifera

MADS, and Regulation of GTP binding: LOC103695575, LOC103695645, LOC103697443, LOC103699878, LOC103701066, LOC103701267, LOC103701620, LOC103702755, LOC103702879, LOC103702983, LOC103704212, LOC103704307, LOC103704507, LOC103704758, LOC103705429, LOC103706130, LOC103706114, LOC103706344, LOC103706417, LOC103706416, LOC103707395, LOC103707658, LOC103707659, LOC103707660, LOC103708647, LOC103710257, LOC103710313, LOC103710691, LOC103712418, LOC103712799, LOC103714743, LOC103715559, LOC103715862, LOC103717060, LOC103717725, LOC103718923, LOC103718714, LOC103719124, LOC103721086, LOC103721705, LOC103721808, LOC103722306, LOC103722307, LOC103722953, LOC103723119, LOC103724248, LOC108511107, LOC103701802, LOC103704411, LOC103706126, LOC103713188, LOC103724108, LOC103695740, LOC103722880, LOC103696534, LOC103704495, LOC103701714, LOC113463502
MADS, and DNA Binding Domain (C-terminal) Leafy/Floricaula: LOC103695575, LOC103695645, LOC103697443, LOC103699878, LOC103701267, LOC103701620, LOC103702755, LOC103702983, LOC103704212, LOC103704307, LOC103704507, LOC103704758, LOC103705429, LOC103706114, LOC103706344, LOC103706417, LOC103707395, LOC103707658, LOC103707659, LOC103707660, LOC103708647, LOC103710257, LOC103710313, LOC103710691, LOC103712418, LOC103712799, LOC103714743, LOC103715559, LOC103715862, LOC103717060, LOC103717725, LOC103718714, LOC103719124, LOC103721086, LOC103721705, LOC103721808, LOC103722306, LOC103722307, LOC103723119, LOC103724248, LOC108511107, LOC103701802, LOC103704411, LOC103706126, LOC103713188, LOC103724108, LOC103722880, LOC103696534, LOC103704495, LOC113463502
K-box region, and DNA Binding Domain (C-terminal) Leafy/Floricaula: LOC103695575, LOC103695645, LOC103697443, LOC103699878, LOC103701267, LOC103701620, LOC103702755, LOC103702983, LOC103704507, LOC103704758, LOC103706344, LOC103706417, LOC103707395, LOC103707658, LOC103707659, LOC103708647, LOC103710257, LOC103710313, LOC103712418, LOC103712799, LOC103715862, LOC103717060, LOC103717725, LOC103721086, LOC103721808, LOC103722306, LOC103722307, LOC103701802, LOC103706126, LOC103713188, LOC103724108, LOC103722880, LOC103696534, LOC103704495
K-box region, and DNA Binding Domain (C-terminal) Leafy/Floricaula: LOC103695575, LOC103695645, LOC103697443, LOC103699878, LOC103701267, LOC103702983, LOC103706344, LOC103706417, LOC103710313, LOC103712418, LOC103717725, LOC103721086, LOC103721808, LOC103722306, LOC103701802, LOC103724108, LOC103722880, LOC103704495
DNA Binding Domain (C-terminal) Leafy/Floricaula, and K-box region: LOC103695575, LOC103695645, LOC103702983, LOC103706417, LOC103710313, LOC103712418, LOC103717725, LOC103721086, LOC103721808, LOC103722306, LOC103701802, LOC103724108, LOC103722880
Mixed, incl. DNA Binding Domain (C-terminal) Leafy/Floricaula, and Short-day photoperiodism: LOC103695575, LOC103695645, LOC103710313, LOC103712418, LOC103717725, LOC103721086, LOC103722306
K-box region, and Inhibitor of apoptosis-promoting Bax1: LOC103701620, LOC103702755, LOC103704507, LOC103704758, LOC103707395, LOC103707658, LOC103707659, LOC103708647, LOC103710257, LOC103712799, LOC103715862, LOC103717060, LOC103722307, LOC103706126, LOC103713188, LOC103696534
K-box region: LOC103701620, LOC103702755, LOC103704758, LOC103707395, LOC103707658, LOC103708647, LOC103715862, LOC103717060, LOC103722307, LOC103706126, LOC103713188
Plant ovule morphogenesis, and K-box region: LOC103704758, LOC103707395, LOC103708647, LOC103715862, LOC103706126
MADS: LOC103704212, LOC103705429, LOC103706114, LOC103714743, LOC103715559, LOC103718714, LOC103719124, LOC103721705, LOC103723119, LOC103724248, LOC108511107, LOC113463502
MADS: LOC103704212, LOC103706114, LOC103715559, LOC103718714, LOC103719124, LOC103723119, LOC103724248
Regulation of GTP binding, and K-box region: LOC103701066, LOC103702879, LOC103706130, LOC103718923, LOC103722953, LOC103701714
Mixed, incl. Flowering, and Positive regulation of flower development: LOC103695676, LOC103697555, LOC103699033, LOC103699339, LOC103700864, LOC103702697, LOC103705958, LOC103706038, LOC103706278, LOC103706487, LOC103707145, LOC103707754, LOC103710837, LOC103710659, LOC103713817, LOC103714360, LOC103716986, LOC103719034, LOC103721941, LOC103723336, LOC103724266, LOC103705053, LOC108511275, LOC103708205, LOC103724169, LOC103713342
Mixed, incl. SPOC domain, and Regulation of seed growth: LOC103695676, LOC103699033, LOC103699339, LOC103702697, LOC103706038, LOC103706487, LOC103707754, LOC103710837, LOC103710659, LOC103713817, LOC103716986, LOC103719034, LOC103708205, LOC103724169, LOC103713342
SPOC domain, and Regulation of seed growth: LOC103706487, LOC103707754, LOC103710837, LOC103710659, LOC103724169
Mixed, incl. Heterochromatin assembly by small RNA, and This domain is required for the nuclear localisation of these proteins PUBMED:11352458. All of these proteins are members of the Tale/Knox homeodomain family, a subfamily within homeobox SM00389.: LOC103699339, LOC103706038, LOC103713817, LOC103716986, LOC103719034, LOC103708205
Flowering, and Zinc finger C-x8-C-x5-C-x3-H type (and similar): LOC103697555, LOC103700864, LOC103705958, LOC103706278, LOC103707145, LOC103714360, LOC103723336, LOC103724266, LOC103705053, LOC108511275
Flowering, and Zinc finger C-x8-C-x5-C-x3-H type (and similar): LOC103697555, LOC103700864, LOC103714360, LOC103723336, LOC108511275
Stimuli-sensing channels, and Basic region leucin zipper: LOC103695827, LOC103695833, LOC103696287, LOC103699048, LOC103700644, LOC103701459, LOC103703159, LOC103704247, LOC103704452, LOC103704524, LOC103705064, LOC103705709, LOC103706294, LOC103706499, LOC113460901, LOC103707622, LOC103707709, LOC103708883, LOC103710098, LOC103710901, LOC103712651, LOC103712696, LOC103712740, LOC103713425, LOC103713354, LOC103714300, LOC103714287, LOC103714975, LOC103715144, LOC103717647, LOC103717556, LOC103717705, LOC103719464, LOC103719457, LOC103720588, LOC103722062, LOC103722094, LOC103722826, LOC103723788, LOC103723763, LOC103724036, LOC103696595, LOC103724268, LOC108511914, LOC103703144, LOC103699050, LOC103714318, LOC103714633
Mixed, incl. Stimuli-sensing channels, and Basic leucine-zipper C terminal: LOC103695827, LOC103695833, LOC103696287, LOC103699048, LOC103701459, LOC103703159, LOC103704452, LOC103704524, LOC103705064, LOC103706294, LOC103708883, LOC103710098, LOC103710901, LOC103712651, LOC103712696, LOC103712740, LOC103713425, LOC103713354, LOC103714300, LOC103714287, LOC103714975, LOC103715144, LOC103717647, LOC103717556, LOC103717705, LOC103719464, LOC103720588, LOC103722062, LOC103722826, LOC103723788, LOC103723763, LOC103724036, LOC103696595, LOC103724268, LOC108511914, LOC103703144, LOC103699050, LOC103714318, LOC103714633
Stimuli-sensing channels, and Basic leucine-zipper C terminal: LOC103695827, LOC103696287, LOC103699048, LOC103701459, LOC103703159, LOC103704452, LOC103704524, LOC103708883, LOC103710098, LOC103713425, LOC103713354, LOC103714300, LOC103715144, LOC103717647, LOC103717556, LOC103719464, LOC103720588, LOC103722062, LOC103722826, LOC103723763, LOC103696595, LOC103724268, LOC103699050, LOC103714318
Mixed, incl. Basic leucine-zipper C terminal, and Oxidative-stress-responsive kinase 1 C-terminal domain: LOC103695827, LOC103699048, LOC103701459, LOC103703159, LOC103704524, LOC103713425, LOC103713354, LOC103714300, LOC103715144, LOC103717556, LOC103719464, LOC103720588, LOC103722826, LOC103696595, LOC103699050, LOC103714318
Mixed, incl. Basic leucine-zipper C terminal, and Oxidative-stress-responsive kinase 1 C-terminal domain: LOC103695827, LOC103699048, LOC103701459, LOC103703159, LOC103704524, LOC103715144, LOC103717556, LOC103720588, LOC103722826, LOC103696595, LOC103699050
Mixed, incl. Positive regulation of transcription from RNA polymerase II promoter involved in unfolded protein response, and Basic leucine-zipper C terminal: LOC103699048, LOC103701459, LOC103703159, LOC103715144, LOC103720588
Basic region leucin zipper, and Cold acclimation protein WCOR413: LOC103695833, LOC103705064, LOC103706294, LOC103710901, LOC103712651, LOC103712696, LOC103712740, LOC103714287, LOC103714975, LOC103717705, LOC103723788, LOC103724036, LOC108511914, LOC103703144, LOC103714633
Negative regulation of response to salt stress, and Basic region leucin zipper: LOC103705064, LOC103706294, LOC103712740, LOC103714287, LOC103717705, LOC103703144
Cold acclimation protein WCOR413, and Response to zinc ion: LOC103712651, LOC103712696, LOC103714975, LOC103724036, LOC108511914
Mixed, incl. bHLH-MYC and R2R3-MYB transcription factors N-terminal, and Histone H3-K4 methylation: LOC103704247, LOC103705709, LOC103706499, LOC103707622, LOC103707709, LOC103719457, LOC103722094
Mixed, incl. Glycosyl transferase family 2, and Regulator of chromosome condensation (RCC1) repeat: LOC103698483, LOC103698609, LOC103702339, LOC103711562, LOC103715036, LOC103717302, LOC103719370, LOC103719414, LOC103719650, LOC103720428, LOC103713611, LOC103718262, LOC103701831, LOC103704135, LOC103712973, LOC103714496
Mixed, incl. Cellular response to freezing, and Gastrulation: LOC103698609, LOC103702339, LOC103720428, LOC103701831, LOC103704135
Mixed, incl. Mucilage biosynthetic process, and Regulator of chromosome condensation (RCC1) repeat: LOC103698483, LOC103715036, LOC103717302, LOC103719414, LOC103718262
Phosphoprotein: LOC103695593, LOC103696281, LOC103696690, LOC103701641, LOC103701735, LOC103705815, LOC103707851, LOC103710279, LOC103710408, LOC103711077, LOC103712502, LOC103714495, LOC103714601, LOC103715463, LOC103715395, LOC103715679, LOC103716903, LOC103717250, LOC103717294, LOC103719127, LOC103720726, LOC103721360, LOC103723779, LOC103723950, LOC103710949, LOC103696272, LOC103699440, LOC103704970, LOC103707135, LOC103712309, LOC103710944, LOC103711153, LOC103720619
Phosphoprotein: LOC103695593, LOC103696281, LOC103696690, LOC103701641, LOC103701735, LOC103705815, LOC103707851, LOC103710279, LOC103710408, LOC103712502, LOC103714495, LOC103714601, LOC103715463, LOC103715395, LOC103717250, LOC103717294, LOC103719127, LOC103720726, LOC103721360, LOC103723779, LOC103723950, LOC103710949, LOC103696272, LOC103699440, LOC103707135, LOC103712309, LOC103710944, LOC103711153
This domain is found in the extracellular portion of receptor-like proteins - such as serine/threonine kinases and adenylyl cyclases PUBMED:11590000, PUBMED:11590001. Predicted to be a ligand binding domain PUBMED:11590000., and Histidine phosphotransfer kinase activity: LOC103695593, LOC103696281, LOC103696690, LOC103705815, LOC103707851, LOC103710279, LOC103710408, LOC103712502, LOC103714495, LOC103715395, LOC103719127, LOC103721360, LOC103696272, LOC103699440, LOC103710944, LOC103711153
This domain is found in the extracellular portion of receptor-like proteins - such as serine/threonine kinases and adenylyl cyclases PUBMED:11590000, PUBMED:11590001. Predicted to be a ligand binding domain PUBMED:11590000., and Hpt domain: LOC103695593, LOC103705815, LOC103707851, LOC103710279, LOC103710408, LOC103712502, LOC103714495, LOC103719127, LOC103721360, LOC103696272, LOC103710944
Mixed, incl. rRNA (guanine-N7)-methylation, and Pre-rRNA-processing protein TSR2: LOC103700485, LOC103700799, LOC103704842, LOC103711248, LOC103715525, LOC103724166
Mixed, incl. Lateral growth, and Hpt domain: LOC103707851, LOC103710279, LOC103710408, LOC103712502, LOC103714495
Mixed, incl. Phosphorelay response regulator activity, and Alkene binding: LOC103701735, LOC103714601, LOC103715463, LOC103717250, LOC103717294, LOC103710949, LOC103707135, LOC103712309
Mixed, incl. Regulation of ethylene-activated signaling pathway, and Domain present in phytochromes and cGMP-specific phosphodiesterases.: LOC103695480, LOC103696142, LOC103697217, LOC103697682, LOC103703576, LOC103705472, LOC103705734, LOC103706721, LOC103707671, LOC103708344, LOC103708705, LOC103709119, LOC103709120, LOC103710376, LOC103712685, LOC103712839, LOC103713187, LOC103716188, LOC103717005, LOC103717793, LOC103718519, LOC103718531, LOC103718532, LOC103719669, LOC103719441, LOC103719768, LOC103721270, LOC103713241, LOC103716872, LOC103721679, LOC103721813, LOC103704965, LOC103708741, LOC103719755, LOC103719754
Regulation of ethylene-activated signaling pathway, and Domain present in phytochromes and cGMP-specific phosphodiesterases.: LOC103695480, LOC103696142, LOC103697217, LOC103697682, LOC103703576, LOC103705472, LOC103705734, LOC103706721, LOC103707671, LOC103709119, LOC103709120, LOC103710376, LOC103712685, LOC103712839, LOC103717793, LOC103718519, LOC103718531, LOC103718532, LOC103719441, LOC103719768, LOC103721270, LOC103713241, LOC103721679, LOC103708741, LOC103719754
